RNA processing > mRNA silencing > miRNA pathway > pri-miRNA recruitment factor (STV1)
Setaria viridis, MapMan bin assignment (PLAZA 5.0)

Identifier: 16.9.2.3
Parent bin: RNA processing > mRNA silencing > miRNA pathway

Genes assigned to this bin (4):
- LOC117846359 (large ribosomal subunit protein eL24)
- LOC117850864 (large ribosomal subunit protein eL24)
- LOC117857366 (large ribosomal subunit protein eL24)
- LOC117837432 (large ribosomal subunit protein eL24)
